Nitrogen metabolism in Sporolactobacillus terrae DSM 11697
Subsystem of EMBL GEMs Sporolactobacillus terrae DSM 11697, a genome-scale metabolic model of Sporolactobacillus terrae DSM 11697. It holds 7 reactions and 5 genes.
The model file names no subsystems; reactions are grouped by the subsystem or pathway that their identifiers have in BiGG, VMH, KEGG or MetaCyc, so a group may be only a fragment of its pathway.

reaction | equation | compartment | EC | gene rule | PMID
Agmatine deaminase | Agmatine + H2O → H+ + Ammonium + N-Carbamoylputrescine | cytosol | 3.5.3.12 | - | -
N-carbamoylputrescine amidohydrolase | 2 H+ + 2 H2O + N-Carbamoylputrescine → Bicarbonate + Ammonium + Putrescine | cytosol | - | WP_081791698.1 | -
Allantoinase | Allantoin + H2O → Allantoate + H+ | cytosol | 3.5.2.5 | WP_028977487.1 or WP_028977796.1 | -
Ferredoxin-Nitrite Reductase | 8 H+ + Nitrite + 6 Reduced ferredoxin → 2 H2O + Ammonium + 6 Oxidized ferredoxin | cytosol | 1.7.7.1 | WP_028975874.1 | -
Nitrite Reductase (Ubiquinole-8, periplasm) | 3 Ubiquinol-8 [cytosol] + 2 H+ [periplasm] + Nitrite [periplasm] → 3 Ubiquinone-8 [cytosol] + 2 H2O [periplasm] + Ammonium [periplasm] | several | - | - | -
Nitrite Reductase (Menaquinole-8, periplasm) | 3 Menaquinol 8 [cytosol] + 2 H+ [periplasm] + Nitrite [periplasm] → 3 Menaquinone 8 [cytosol] + 2 H2O [periplasm] + Ammonium [periplasm] | several | - | - | -
Ureidoglycolate hydrolase | 2 H+ + H2O + (-)-Ureidoglycolate → CO2 + Glyoxylate + 2 Ammonium | cytosol | 3.5.3.19 | WP_037563867.1 | -

Genes: WP_028977487.1, WP_028977796.1, WP_081791698.1, WP_028975874.1, WP_037563867.1